EMBL GEMs Streptomyces oceani SCSIO 02100: Energy Metabolism
Organism: Streptomyces oceani SCSIO 02100
3 reactions and 3 genes.
The model file names no subsystems; reactions are grouped by the subsystem or pathway that their identifiers have in BiGG, VMH, KEGG or MetaCyc, so a group may be only a fragment of its pathway.

1. Flavodoxin : nadp reductase (FLNDPR2r)
   2 Flavodoxin reduced + H+ + Nicotinamide adenine dinucleotide - reduced + 2 Nicotinamide adenine dinucleotide phosphate <-> 2 Flavodoxin semi oxidized + Nicotinamide adenine dinucleotide + 2 Nicotinamide adenine dinucleotide phosphate - reduced  (cytosol)

2. Hydrogenase (menaquinone8: 2 protons) (HYD2)
   2 H+ [cytosol] + H2 [cytosol] + Menaquinone 8 [cytosol] -> Menaquinol 8 [cytosol] + 2 H+ [extracellular space]
   Genes: WP_070196785.1 and WP_070196786.1

3. Succinate dehydrogenase cytochrome b (SUCD3)
   Flavin adenine dinucleotide reduced + Ubiquinone -> Flavin adenine dinucleotide oxidized + Ubiquinol  (cytosol)
   Genes: WP_070195631.1

Genes: WP_070196785.1, WP_070196786.1, WP_070195631.1